Organism: Kribbella antibiotica. Proteins placed by automatic annotation (unreviewed entries).

Sub-pathway: D-fructose 6-phosphate from N-acetylneuraminate
Step 3 of 5: N-acylglucosamine-6-phosphate 2-epimerase (EC 5.1.3.9). Genes: E1263_24810 (A0A4R4ZEW8)
  an N-acyl-D-glucosamine 6-phosphate = an N-acyl-D-mannosamine 6-phosphate [RHEA:23932]

Pathway: N-acetylneuraminate degradation (amino-sugar metabolism) in Kribbella antibiotica.
